Organism: Rattus norvegicus (translated from human by orthology)
Evidence: text mining, prediction, high-throughput screens or automatic expansion of pathway diagrams; not curated as such by hand

Text-mined or predicted regulation:
Transcription factors without a cited paper, each regulates transcription of [this gene product]: A0A8I5ZMQ8 [ENCODE-proximal, PAZAR, DoRothEA confidence D]; A6HC66, Bmal1, Clock, Maf, Ncoa3, Pax8, Pou2f1, Sox10, Stat5b, Znf143 [ReMap, DoRothEA confidence D]; Egr1, Ets1, Fos, Foxa1, Gata2, Mitf, Prdm14, Runx1, Tal1 [PAZAR, DoRothEA confidence D]; Esr1 [ARACNe-GTEx, PAZAR, DoRothEA confidence D]

Target: Spef2
Identifier: A0A0G2JXL6